L-valine biosynthesis in Tepidibacter thalassicus DSM 15285

Class: Amino-acid biosynthesis. Proteins placed by automatic annotation (unreviewed entries).

Sub-pathway: L-valine from pyruvate
Step 1 of 4: acetolactate synthase (EC 2.2.1.6). Genes: SAMN02744040_01097 (A0A1M5QTW7)
  2 pyruvate + H(+) = (2S)-2-acetolactate + CO2 [RHEA:25249]
Step 2 of 4: ketol-acid reductoisomerase (NADP(+)) (EC 1.1.1.86); ketol-acid reductoisomerase [NAD(P)(+)] (EC 1.1.1.383). Genes: ilvC (SAMN02744040_01095, A0A1M5QTB1)
  (2R)-2,3-dihydroxy-3-methylbutanoate + NADP(+) = (2S)-2-acetolactate + NADPH + H(+) [RHEA:22068]
  (2R,3R)-2,3-dihydroxy-3-methylpentanoate + NADP(+) = (S)-2-ethyl-2-hydroxy-3-oxobutanoate + NADPH + H(+) [RHEA:13493]
Step 3 of 4: dihydroxy-acid dehydratase (EC 4.2.1.9). Genes: ilvD (SAMN02744040_01096, A0A1M5QU31)
  (2R)-2,3-dihydroxy-3-methylbutanoate = 3-methyl-2-oxobutanoate + H2O [RHEA:24809]
  (2R,3R)-2,3-dihydroxy-3-methylpentanoate = (S)-3-methyl-2-oxopentanoate + H2O [RHEA:27694]
